A KEGG organism pathway
Organism: Lactobacillus amylovorus 30SC (Prokaryotes > Bacteria > Bacilli > Lactobacillus)
Derived from the reference map by orthology, which does not show that the pathway is active here.

## Reactions
- Succinate semialdehyde => Succinate. Succinate semialdehyde + NAD+ + H2O <=> Succinate + NADH + H+ (R00713, EC 1.2.1.16). Catalysed by succinate-semialdehyde dehydrogenase / glutarate-semialdehyde dehydrogenase: LAC30SC_08855.
- Succinate semialdehyde => Succinate. Succinate semialdehyde + NADP+ + H2O <=> Succinate + NADPH + H+ (R00714, EC 1.2.1.16, 1.2.1.79). Catalysed by succinate-semialdehyde dehydrogenase / glutarate-semialdehyde dehydrogenase: LAC30SC_08855.
- L-Glutamate => L-Glutamine. ATP + L-Glutamate + Ammonia <=> ADP + Orthophosphate + L-Glutamine (R00253, EC 6.3.1.2). Catalysed by glutamine synthetase: LAC30SC_08150.
- L-Glutamine => Ammonia + L-Glutamate. L-Glutamine + H2O <=> L-Glutamate + Ammonia (R00256, EC 3.5.1.2, 6.3.5.5). Catalysed by carbamoyl-phosphate synthase large subunit: carB (LAC30SC_06125), carB (LAC30SC_07685); carbamoyl-phosphate synthase small subunit: LAC30SC_06130, LAC30SC_07690; phosphoribosylformylglycinamidine synthase subunit PurQ / glutaminase: LAC30SC_08450.
- L-Glutamine => Carbamoyl phosphate. 2 ATP + L-Glutamine + HCO3- + H2O <=> 2 ADP + Orthophosphate + L-Glutamate + Carbamoyl phosphate (R00575, EC 6.3.5.5). Catalysed by carbamoyl-phosphate synthase large subunit: carB; carbamoyl-phosphate synthase small subunit: LAC30SC_06130, LAC30SC_07690.
- L-Glutamine => D-Glucosamine 6-phosphate. L-Glutamine + D-Fructose 6-phosphate <=> L-Glutamate + D-Glucosamine 6-phosphate (R00768, EC 2.6.1.16). Catalysed by glutamine---fructose-6-phosphate transaminase (isomerizing): LAC30SC_02390.
- L-Glutamine => 5-Phosphoribosylamine. 5-Phosphoribosylamine + Diphosphate + L-Glutamate <=> L-Glutamine + 5-Phospho-alpha-D-ribose 1-diphosphate + H2O (R01072, EC 2.4.2.14). Catalysed by amidophosphoribosyltransferase: LAC30SC_08440.
- L-Aspartate => L-Asparagine. ATP + L-Aspartate + Ammonia <=> AMP + Diphosphate + L-Asparagine (R00483, EC 6.3.1.1). Catalysed by aspartate--ammonia ligase: LAC30SC_10285.
- L-Asparagine => L-Aspartate. L-Asparagine + H2O <=> L-Aspartate + Ammonia (R00485, EC 3.5.1.1). Catalysed by L-asparaginase: LAC30SC_09125.
- L-Aspartate <=> D-Aspartate (R00491, EC 5.1.1.13). Catalysed by aspartate racemase: LAC30SC_09905.
- L-Aspartate <=> L-Asparagine. ATP + L-Aspartate + L-Glutamine + H2O <=> AMP + Diphosphate + L-Asparagine + L-Glutamate (R00578, EC 6.3.5.4). Catalysed by asparagine synthase (glutamine-hydrolysing): LAC30SC_00725.
- L-Aspartate => N6-(1,2-Dicarboxyethyl)-AMP. GTP + IMP + L-Aspartate <=> GDP + Orthophosphate + N6-(1,2-Dicarboxyethyl)-AMP (R01135, EC 6.3.4.4). Catalysed by adenylosuccinate synthase: LAC30SC_10270.
- N6-(1,2-Dicarboxyethyl)-AMP => Fumarate. N6-(1,2-Dicarboxyethyl)-AMP <=> Fumarate + AMP (R01083, EC 4.3.2.2). Catalysed by adenylosuccinate lyase: LAC30SC_10265.
- L-Aspartate => N-Carbamoyl-L-aspartate. Carbamoyl phosphate + L-Aspartate <=> Orthophosphate + N-Carbamoyl-L-aspartate (R01397, EC 2.1.3.2). Catalysed by aspartate carbamoyltransferase catalytic subunit: pyrB (LAC30SC_07700).

This pathway is Alanine, aspartate and glutamate metabolism - Lactobacillus amylovorus 30SC.
KEGG pathway lai00250
Class: Metabolism > Amino acid metabolism
